# beta-Lactam resistance - Agromyces mangrovi Wang et al. 2018
KEGG pathway amav01501
Organism: Agromyces mangrovi Wang et al. 2018 (Prokaryotes > Bacteria > Actinomycetota > Agromyces)
Derived from the reference map by orthology, which does not show that the pathway is active here.
Class: Human Diseases > Drug resistance: antimicrobial

[Interactions and regulation (reference wiring, genes placed by orthology)]
- GCM10025877_16680 [penP] inhibits beta-Lactam antibiotics.
- beta-Lactam antibiotics inhibits GCM10025877_31480 [ftsI].
- beta-Lactam antibiotics indirectly activates GCM10025877_03620 [oppF].
- beta-Lactam antibiotics activates GCM10025877_31740 [blaR1].
- GCM10025877_03620 [oppF] indirectly activates GCM10025877_07040 [nagZ]/GCM10025877_33520 [nagZ].

[Genes]
- GCM10025877_07040: sugar hydrolase [K01207; EC 3.2.1.52]
- GCM10025877_33520: beta-N-acetylhexosaminidase [K01207; EC 3.2.1.52]
- GCM10025877_03620: putative oligopeptide ABC transporter, ATP-binding protein [K10823, K15583]
- GCM10025877_31740: hypothetical protein [K02172]
- GCM10025877_16680: serine hydrolase [K17836; EC 3.5.2.6]
- GCM10025877_31480: hypothetical protein [K03587; EC 3.4.16.4]
